Organism: Chaetorhynchus papuensis. Proteins placed by automatic annotation (unreviewed entries).

Member: tRNA(Phe) 7-[(3-amino-3-carboxypropyl)-4-demethylwyosine(37)-N(4)]-methyltransferase (EC 2.1.1.282). Genes: Tyw3 (CHAPAP_R09838, A0A7K8IQ10)
  4-demethyl-7-[(3S)-3-amino-3-carboxypropyl]wyosine(37) in tRNA(Phe) + S-adenosyl-L-methionine = 7-[(3S)-3-amino-3-carboxypropyl]wyosine(37) in tRNA(Phe) + S-adenosyl-L-homocysteine + H(+) [RHEA:36635]
Member: tRNA(Phe) {7-[3-amino-3-(methoxycarbonyl)propyl]wyosine(37)-N}-methoxycarbonyltransferase (EC 2.3.1.231); tRNA(Phe) [7-(3-amino-3-carboxypropyl)wyosine(37)-O]-methyltransferase (EC 2.1.1.290). Genes: Lcmt2 (CHAPAP_R10037, A0A7K8J4U4)
  7-[(3S)-(3-amino-3-methoxycarbonyl)propyl]wyosine(37) in tRNA(Phe) + S-adenosyl-L-methionine + CO2 = wybutosine(37) in tRNA(Phe) + S-adenosyl-L-homocysteine + 2 H(+) [RHEA:37119]
  7-[(3S)-3-amino-3-carboxypropyl]wyosine(37) in tRNA(Phe) + S-adenosyl-L-methionine = 7-[(3S)-(3-amino-3-methoxycarbonyl)propyl]wyosine(37) in tRNA(Phe) + S-adenosyl-L-homocysteine [RHEA:36903]

Pathway: wybutosine-tRNA(Phe) biosynthesis (trna modification) in Chaetorhynchus papuensis.
